Organism: Musa acuminata
Source: MapMan bin assignment (PLAZA 5.0)

Bifunctional beta-D-xylosidase (2):
Ma05_g29980, Ma08_g24700

Bifunctional beta-D-xylosidase (14):
Ma11_g12590, Ma05_g11920, Ma05_g25760, Ma03_g04250, Ma06_g04440, Ma03_g04270, Ma04_g21470, Ma06_g37220, Ma03_g04260, Ma09_g25370, Ma03_g04280, Ma03_g04240, Ma11_g12510, Ma06_g22940

MapMan bin: Cell wall organisation > pectin > rhamnogalacturonan I > modification and degradation > alpha-L-arabinofuranosidase activities
Identifier: 21.3.2.2.4
Parent bin: Cell wall organisation > pectin > rhamnogalacturonan I > modification and degradation
Child terms with annotated genes: Cell wall organisation > pectin > rhamnogalacturonan I > modification and degradation > alpha-L-arabinofuranosidase activities > bifunctional alpha-L-arabinofuranosidase and beta-D-xylosidase (ASD) (2); Cell wall organisation > pectin > rhamnogalacturonan I > modification and degradation > alpha-L-arabinofuranosidase activities > bifunctional alpha-L-arabinofuranosidase and beta-D-xylosidase (BXL) (14)
